Protein biosynthesis > organelle machinery > plastidial ribosome > large ribosomal subunit proteome > component psRPL21
Solanum tuberosum, MapMan bin assignment (PLAZA 5.0)

Identifier: 17.7.2.1.19
Parent bin: Protein biosynthesis > organelle machinery > plastidial ribosome > large ribosomal subunit proteome

Genes assigned to this bin (1):
- LOC102595243 (50S ribosomal protein L21, chloroplastic)
